Amino acid metabolism > biosynthesis > aspartate family > aspartate-derived amino acids > methionine > salvage pathway > methylthioribose kinase (MTK)
Miscanthus sinensis, MapMan bin assignment (PLAZA 5.0)

Identifier: 4.1.2.2.6.4.2
Parent bin: Amino acid metabolism > biosynthesis > aspartate family > aspartate-derived amino acids > methionine > salvage pathway

Genes assigned to this bin (3):
- Misin11G255300
- Misin11G255400
- Misin12G268500
